One subsystem of AGORA2 Corynebacterium ihumii GD7, a genome-scale metabolic model of Corynebacterium ihumii GD7, version 2.01: 21 reactions and 16 genes.

- chorismate + L-glutamine -> 4-amino-4-deoxychorismate + L-glutamate in the cytosol. 4-amino-4-deoxychorismate synthase (EC 2.6.1.85), encoded by RJ99_RS05470 or RJ99_RS05470. MetaNetX MNXR30623.
- 4-amino-4-deoxychorismate -> 4-Aminobenzoate + H+ + Pyruvate in the cytosol. 4-aminobenzoate synthase (EC 4.1.3.38), encoded by RJ99_RS09520 or RJ99_RS05465. MetaNetX MNXR467.
- 2-Amino-4-hydroxy-6-hydroxymethyl-7,8-dihydropteridine + 4-Aminobenzoate -> Dihydropteroate + H2O in the cytosol. dihydropteroate synthase (EC 2.5.1.15), encoded by RJ99_RS09800. MetaNetX MNXR1587.
- ATP + Dihydropteroate + L-glutamate -> ADP + 7,8-Dihydrofolate + H+ + phosphate in the cytosol. dihydrofolate synthase (EC 6.3.2.12), encoded by RJ99_RS04130 and RJ99_RS04130. MetaNetX MNXR32670.
- 7,8-Dihydrofolate + NADP+ <-> Folate + NADPH in the cytosol. dihydrofolate reductase (EC 1.5.1.3), encoded by RJ99_RS07450. MetaNetX MNXR2269.
- 7,8-Dihydrofolate + H+ + NADPH <-> NADP+ + 5,6,7,8-Tetrahydrofolate in the cytosol. Dihydrofolate Reductase (EC 1.5.1.3), encoded by RJ99_RS07450. Rhea 15012; KEGG R00939; MetaNetX MNXR97401.
- ATP + L-glutamate + 5,6,7,8-Tetrahydrofolate -> ADP + H+ + phosphate + Tetrahydrofolyl-[Glu](2) in the cytosol. TetrahydrofolateL-glutamate gamma-ligase (ADP-forming) (EC 6.3.2.17), encoded by RJ99_RS04130 and RJ99_RS04130. MetaNetX MNXR82872.
- ATP + Formate + 5,6,7,8-Tetrahydrofolate -> 10-Formyltetrahydrofolate + ADP + phosphate in the cytosol. Formate-Tetrahydrofolate Ligase (EC 6.3.2.17), encoded by RJ99_RS06920. MetaNetX MNXR2319.
- 10-Formyltetrahydrofolate + ATP + 4 L-glutamate -> 10-formyltetrahydrofolate-[Glu](5) + ADP + 3 H2O + H+ + phosphate in the cytosol. Folylpolyglutamate Synthetase (10Fthf) (EC 6.3.2.17), encoded by RJ99_RS04130 and RJ99_RS04130. MetaNetX MNXR81305.
- H2O + 5,10-Methenyltetrahydrofolate <-> 10-Formyltetrahydrofolate + H+ in the cytosol. Methenyltetrahydrofolate Cyclohydrolase (EC 3.5.4.9), encoded by RJ99_RS06920 or (RJ99_RS02870 and RJ99_RS02870). Rhea 23703; KEGG R01655; MetaNetX MNXR101748.
- 2-Amino-4-hydroxy-6-hydroxymethyl-7,8-dihydropteridine diphosphate + 4-Aminobenzoate -> Dihydropteroate + Diphosphate in the cytosol. dihydropteroate synthase (EC 2.5.1.15), encoded by RJ99_RS09800. MetaNetX MNXR69004.
- 7,8-dihydroneopterin 3-triphosphate(4-) + 3 H2O -> Dihydroneopterin + 2 H+ + 3 phosphate in the cytosol. alkaline phosphatase (Dihydroneopterin) (EC 3.1.3.1), encoded by RJ99_RS05350 or RJ99_RS01275 or RJ99_RS09235. MetaNetX MNXR603.
- Dihydroneopterin -> 2-Amino-4-hydroxy-6-hydroxymethyl-7,8-dihydropteridine + glycolaldehyde in the cytosol. dihydroneopterin aldolase (EC 4.1.2.25), encoded by RJ99_RS09795. MetaNetX MNXR1567.
- 2-Amino-4-hydroxy-6-hydroxymethyl-7,8-dihydropteridine + ATP -> 2-Amino-4-hydroxy-6-hydroxymethyl-7,8-dihydropteridine diphosphate + AMP + H+ in the cytosol. 2-amino-4-hydroxy-6-hydroxymethyldihydropteridine diphosphokinase (EC 2.7.6.3), encoded by RJ99_RS09790. MetaNetX MNXR55638.
- 5-formyltetrahydrofolate(2-) + ATP -> ADP + 5,10-Methenyltetrahydrofolate + phosphate in the cytosol. 5-Formethyltetrahydrofolate Cyclo-Ligase (EC 6.3.3.2), encoded by RJ99_RS07630. Rhea 10491; KEGG R02301; MetaNetX MNXR99668.
- 5,10-Methylenetetrahydrofolate + NADP+ <-> 5,10-Methenyltetrahydrofolate + NADPH in the cytosol. Methylenetetrahydrofolate Dehydrogenase (NADP) (EC 1.5.1.5), encoded by RJ99_RS02870 and RJ99_RS02870. Rhea 22815; KEGG R01220; MetaNetX MNXR101749.
- 5-Methyltetrahydrofolate + NADP+ <-> 2 H+ + 5,10-Methylenetetrahydrofolate + NADPH in the cytosol. methylenetetrahydrofolate reductase NADPH2 (EC 1.5.1.20), encoded by RJ99_RS00700. MetaNetX MNXR3645.
- GTP + H2O -> Formamidopyrimidine nucleoside triphosphate in the cytosol. GTP 7, 8-8, 9-Dihydrolase (EC 3.5.4.16), encoded by RJ99_RS09805. MetaNetX MNXR2834.
- Formamidopyrimidine nucleoside triphosphate + H2O -> 2,5-Diaminopyrimidine nucleoside triphosphate + Formate + H+ in the cytosol. Formamidopyrimidine Nucleoside Triphosphate 7, 8-8, 9-Dihydrolase (EC 3.5.4.16), encoded by RJ99_RS09805. MetaNetX MNXR85297.
- 2,5-Diaminopyrimidine nucleoside triphosphate -> 2,5-Diamino-6-(5-triphosphoryl-3,4-trihydroxy-2-oxopentyl)- amino-4-oxopyrimidine in the cytosol. GTP 7, 8-8, 9-Dihydrolase (EC 3.5.4.16), encoded by RJ99_RS09805. MetaNetX MNXR74388.
- 7,8-dihydroneopterin 3-triphosphate(4-) + H2O -> 2,5-Diamino-6-(5-triphosphoryl-3,4-trihydroxy-2-oxopentyl)- amino-4-oxopyrimidine in the cytosol. 2-Amino-4-Hydroxy-6- (Erythro-1, 2, 3-Trihydroxypropyl) Dihydropteridine Triphosphate 7, 8-8, 9-Dihydrolase (EC 3.5.4.16), encoded by RJ99_RS09805. MetaNetX MNXR74304.

Genes: RJ99_RS09520, RJ99_RS05465, RJ99_RS05470, RJ99_RS05350, RJ99_RS01275, RJ99_RS09235, RJ99_RS07450, RJ99_RS04130, RJ99_RS09795, RJ99_RS09800, RJ99_RS07630, RJ99_RS06920, RJ99_RS09790, RJ99_RS00700, RJ99_RS02870, RJ99_RS09805

Subsystem: Folate metabolism